# Sulfur relay system - Nocardia sp. CS682
KEGG pathway noz04122
Organism: Nocardia sp. CS682 (Prokaryotes > Bacteria > Actinomycetota > Nocardia)
Derived from the reference map by orthology, which does not show that the pathway is active here.
Class: Genetic Information Processing > Folding, sorting and degradation

Interactions and regulation (reference wiring, genes placed by orthology)
Key: -> activation, -| inhibition, => induced expression, =| repressed expression, --- binding, -+- dissociation, ..> indirect effect, -/- lost interaction, ... state change.
DMB37_10985 [iscS]/DMB37_37115 [iscS] -> DMB37_24270 [TST]/DMB37_26700 [TST]/DMB37_26900 [TST]
DMB37_11290 [moaD] --- DMB37_13525 [moeZR]
DMB37_11290 [moaD] -> DMB37_11310 [MOCS2B]
DMB37_10985 [iscS]/DMB37_37115 [iscS] -> DMB37_13525 [moeZR]

Genes
DMB37_10985: cysteine desulfurase NifS [K04487; EC 2.8.1.7]
DMB37_37115: cysteine desulfurase NifS [K04487; EC 2.8.1.7]
DMB37_24270: sulfurtransferase [K01011; EC 2.8.1.1, 2.8.1.2]
DMB37_26700: sulfurtransferase [K01011; EC 2.8.1.1, 2.8.1.2]
DMB37_26900: sulfurtransferase [K01011; EC 2.8.1.1, 2.8.1.2]
DMB37_10980: tRNA 2-thiouridine(34) synthase MnmA [K00566; EC 2.8.1.13]
DMB37_11310: molybdenum cofactor biosynthesis protein MoaE [K03635; EC 2.8.1.12]
DMB37_11295: GTP 3',8-cyclase MoaA [K03639; EC 4.1.99.22]
DMB37_11290: molybdopterin synthase sulfur carrier subunit [K03636]
DMB37_13525: adenylyltransferase/sulfurtransferase MoeZ [K21147; EC 2.7.7.80, 2.7.7.-, 2.8.1.11, 2.8.1.-]
DMB37_11305: bifunctional molybdenum cofactor biosynthesis protein MoaC/MoaB [K03637; EC 4.6.1.17]
thiS (DMB37_18745): thiamine biosynthesis protein ThiS [K03154]
cysM (DMB37_27415): cysteine synthase [K21148; EC 2.5.1.113]
DMB37_27405: peptidase [K21140; EC 3.13.1.6]
